Organism: Microbacterium oleivorans. Proteins placed by automatic annotation (unreviewed entries).

Sub-pathway: phenylpyruvate from prephenate
Step 1 of 1: prephenate dehydratase (EC 4.2.1.51). Genes: pheA (BW34_01270, A0A031FXD9)
  prephenate + H(+) = 3-phenylpyruvate + CO2 + H2O [RHEA:21648]

Pathway: L-phenylalanine biosynthesis (amino-acid biosynthesis) in Microbacterium oleivorans.
